Quinol oxidases (mitochondrial) in Spirodela polyrhiza

Organism: Spirodela polyrhiza. PlantSEED functional roles with their genes and reactions; genes were assigned by protein similarity to curated Arabidopsis enzymes.

Alternative oxidase, ubiquinol oxidase (EC 1.10.3.11)
  genes: Spipo11G0008300, Spipo20G0025000, Spipo5G0073900
  O2 [inside] + 4 H+ [inside] + 2 Ubiquinol-8 [inside] => 2 H2O [inside] + 4 H+ [outside] + 2 Ubiquinone-8 [inside]

Class: Energy